Organism: Vibrio casei. Proteins placed by automatic annotation (unreviewed entries).

Sub-pathway: L-tryptophan from chorismate
Step 1 of 5: anthranilate synthase (EC 4.1.3.27). Genes: CIK83_06790 (A0A368LN71)
  chorismate + L-glutamine = anthranilate + pyruvate + L-glutamate + H(+) [RHEA:21732]
Step 2 of 5: anthranilate phosphoribosyltransferase (EC 2.4.2.18). Genes: trpD (CIK83_06800, A0A368LNH4)
  N-(5-phospho-beta-D-ribosyl)anthranilate + diphosphate = 5-phospho-alpha-D-ribose 1-diphosphate + anthranilate [RHEA:11768]
Step 4 of 5: indole-3-glycerol-phosphate synthase (EC 4.1.1.48); phosphoribosylanthranilate isomerase (EC 5.3.1.24). Genes: trpC (CIK83_06805, A0A368LNC3)
  1-(2-carboxyphenylamino)-1-deoxy-D-ribulose 5-phosphate + H(+) = (1S,2R)-1-C-(indol-3-yl)glycerol 3-phosphate + CO2 + H2O [RHEA:23476]
  N-(5-phospho-beta-D-ribosyl)anthranilate = 1-(2-carboxyphenylamino)-1-deoxy-D-ribulose 5-phosphate [RHEA:21540]
Step 5 of 5: tryptophan synthase (EC 4.2.1.20). Genes: trpA (CIK83_06815, A0A368LN75), trpB (CIK83_06810, A0A368LNE2)
  (1S,2R)-1-C-(indol-3-yl)glycerol 3-phosphate + L-serine = D-glyceraldehyde 3-phosphate + L-tryptophan + H2O [RHEA:10532]

Pathway: L-tryptophan biosynthesis (amino-acid biosynthesis) in Vibrio casei.
